Organism: Desulfovibrio subterraneus. Proteins placed by automatic annotation (unreviewed entries).

Sub-pathway: CMP-3-deoxy-D-manno-octulosonate from 3-deoxy-D-manno-octulosonate and CTP
Step 1 of 1: 3-deoxy-manno-octulosonate cytidylyltransferase (EC 2.7.7.38). Genes: kdsB_1 (DSM101010T_30820, A0A7J0BLW1)
  3-deoxy-alpha-D-manno-oct-2-ulosonate + CTP = CMP-3-deoxy-beta-D-manno-octulosonate + diphosphate [RHEA:23448]

Pathway: CMP-3-deoxy-D-manno-octulosonate biosynthesis (nucleotide-sugar biosynthesis) in Desulfovibrio subterraneus.
